One subsystem of EMBL GEMs Mycobacterium cosmeticum DSM 44829, a genome-scale metabolic model of Mycobacterium cosmeticum DSM 44829: 17 reactions and 22 genes.
The model file names no subsystems; reactions are grouped by the subsystem or pathway that their identifiers have in BiGG, VMH, KEGG or MetaCyc, so a group may be only a fragment of its pathway.

reaction | equation | compartment | EC | gene rule | PMID
Allantoate amidinohydrolase  reversible | Allantoate + H2O <-> (-)-Ureidoglycolate + Urea | cytosol | 3.5.3.4 | WP_024450519.1 or WP_051561286.1 | -
Phosphoribosylpyrophosphate synthetase | ATP + Alpha-D-Ribose 5-phosphate <-> AMP + H+ + 5-Phospho-alpha-D-ribose 1-diphosphate | cytosol | 2.7.6.1 | WP_036397136.1 | -
ATP phosphoribosyltransferase | ATP + 5-Phospho-alpha-D-ribose 1-diphosphate -> Diphosphate + 1-(5-Phosphoribosyl)-ATP | cytosol | 2.4.2.17 | WP_024453551.1 | -
Phosphoribosyl-ATP pyrophosphatase | H2O + 1-(5-Phosphoribosyl)-ATP -> H+ + Diphosphate + 1-(5-Phosphoribosyl)-AMP | cytosol | 3.6.1.31 | WP_024453552.1 | -
Phosphoribosyl-AMP cyclohydrolase | H2O + 1-(5-Phosphoribosyl)-AMP -> 1-(5-Phosphoribosyl)-5-[(5-phosphoribosylamino)methylideneamino]imidazole-4-carboxamide | cytosol | 3.5.4.19 | WP_036399815.1 | -
1-(5-phosphoribosyl)-5-[(5-phosphoribosylamino)methylideneamino)imidazole-4-carboxamide isomerase | 1-(5-Phosphoribosyl)-5-[(5-phosphoribosylamino)methylideneamino]imidazole-4-carboxamide <-> 5-[(5-phospho-1-deoxyribulos-1-ylamino)methylideneamino]-1-(5-phosphoribosyl)imidazole-4-carboxamide | cytosol | 5.3.1.16 | WP_024454014.1 | -
Imidazole-glycerol-3-phosphate synthase | L-Glutamine + 5-[(5-phospho-1-deoxyribulos-1-ylamino)methylideneamino]-1-(5-phosphoribosyl)imidazole-4-carboxamide -> 5-Amino-1-(5-Phospho-D-ribosyl)imidazole-4-carboxamide + D-erythro-1-(Imidazol-4-yl)glycerol 3-phosphate + L-Glutamate + H+ | cytosol | 4.1.3.- | WP_036399813.1 | -
Imidazoleglycerol-phosphate dehydratase | D-erythro-1-(Imidazol-4-yl)glycerol 3-phosphate -> H2O + 3-(Imidazol-4-yl)-2-oxopropyl phosphate | cytosol | 4.2.1.19 | WP_036399810.1 | -
Histidinol-phosphate transaminase | L-Glutamate + 3-(Imidazol-4-yl)-2-oxopropyl phosphate -> 2-Oxoglutarate + L-Histidinol phosphate | cytosol | 2.6.1.9 | WP_036397806.1 or WP_036399807.1 or WP_036402735.1 or WP_051561465.1 | -
Histidinol-phosphatase | H2O + L-Histidinol phosphate -> L-Histidinol + Phosphate | cytosol | 3.1.3.15 | WP_024454739.1 or WP_084172465.1 | -
Histidinol dehydrogenase | H2O + L-Histidinol + 2 Nicotinamide adenine dinucleotide -> 3 H+ + L-Histidine + 2 Nicotinamide adenine dinucleotide - reduced | cytosol | 1.1.1.23 | WP_024450565.1 or WP_036398804.1 or WP_036399804.1 | -
Histidase r | L-Histidine -> Ammonium + Urocanate | cytosol | 4.3.1.3 | WP_036397626.1 | -
Urocanase | H2O + Urocanate -> 4-Imidazolone-5-propanoate | cytosol | 4.2.1.49 | WP_036397620.1 | -
Imidazolonepropionase | H2O + 4-Imidazolone-5-propanoate -> H+ + N-Formimidoyl-L-glutamate | cytosol | 3.5.2.7 | WP_036397617.1 | -
Formimidoylglutamase | H+ + H2O + N-Formimidoyl-L-glutamate -> L-Glutamate + Formamide | cytosol | 3.5.3.8 | - | -
FORGLUIH | 2 H+ + H2O + N-Formimidoyl-L-glutamate -> Ammonia + N-Formyl-L-glutamate | cytosol | 3.5.3.13 | WP_084172555.1 | -
N-Formyl-L-glutamate amidohydrolase | H2O + N-Formyl-L-glutamate -> Formate + L-Glutamate + 2 H+ | cytosol | 3.5.1.68 | - | -

Genes: WP_024450519.1, WP_051561286.1, WP_024453551.1, WP_084172555.1, WP_036397626.1, WP_024450565.1, WP_036398804.1, WP_036399804.1, WP_024454739.1, WP_084172465.1, WP_036397806.1, WP_036399807.1, WP_036402735.1, WP_051561465.1, WP_036399813.1, WP_036399810.1, WP_036397617.1, WP_036399815.1, WP_024453552.1, WP_024454014.1, WP_036397136.1, WP_036397620.1

Subsystem: Histidine metabolism